# Photosynthesis > photophosphorylation > chlororespiration > NADH dehydrogenase-like (NDH) complex > subcomplex A > component NdhN

Organism: Erigeron canadensis
Source: MapMan bin assignment (PLAZA 5.0)

Genes assigned to this bin (1):
- ECA236G5009

Identifier: 1.1.8.1.2.7
Parent bin: Photosynthesis > photophosphorylation > chlororespiration > NADH dehydrogenase-like (NDH) complex > subcomplex A
